Propanoate metabolism - Demequina sp. TMPB413
KEGG pathway dem00640
Organism: Demequina sp. TMPB413 (Prokaryotes > Bacteria > Actinomycetota > Demequina)
The steps and any description are KEGG's general ones. This genome's genes are matched to them by orthology.
Class: Metabolism > Carbohydrate metabolism

## Reactions
Propanoyl-CoA <=> Propenoyl-CoA. Propanoyl-CoA + Oxygen <=> Propenoyl-CoA + Hydrogen peroxide (R12356, EC 1.3.3.6). Catalysed by acyl-CoA oxidase: LGT36_005065.
Propanoyl-CoA => (S)-Methylmalonyl-CoA. ATP + Propanoyl-CoA + HCO3- <=> ADP + Orthophosphate + (S)-Methylmalonyl-CoA (R01859, EC 6.4.1.3). Catalysed by acetyl-CoA/propionyl-CoA/long-chain acyl-CoA carboxylase, biotin carboxylase, biotin carboxyl carrier protein: LGT36_008180; propionyl-CoA/long-chain acyl-CoA carboxylase carboxyl transferase subunit: LGT36_008140.
(Z)-But-2-ene-1,2,3-tricarboxylate <=> (2S,3R)-3-Hydroxybutane-1,2,3-tricarboxylate. (2S,3R)-3-Hydroxybutane-1,2,3-tricarboxylate <=> (Z)-But-2-ene-1,2,3-tricarboxylate + H2O (R04425, EC 4.2.1.99). Catalysed by aconitate hydratase A / 2-methylisocitrate dehydratase: LGT36_004460.
Propanoyl-CoA <=> Propionyladenylate. Propionyladenylate + CoA <=> AMP + Propanoyl-CoA (R00926, EC 6.2.1.1). Catalysed by acetyl-CoA synthetase: acs (LGT36_009800).
Propionyladenylate <=> Propanoate. ATP + Propanoate <=> Diphosphate + Propionyladenylate (R01354, EC 6.2.1.1). Catalysed by acetyl-CoA synthetase: acs.
Propanoyl phosphate <=> Propanoyl-CoA. Propanoyl-CoA + Orthophosphate <=> Propanoyl phosphate + CoA (R00921, EC 2.3.1.8). Catalysed by phosphate acetyltransferase: pta (LGT36_000605).
2-Oxobutanoate <=> Propanoyl-CoA. 2-Oxobutanoate + CoA <=> Propanoyl-CoA + Formate (R06987, EC 2.3.1.54). Catalysed by formate C-acetyltransferase: pflB (LGT36_007985).
Thiamin diphosphate + 2-Oxobutanoate => 2-(alpha-Hydroxypropyl)thiamine diphosphate. 2-Oxobutanoate + Thiamin diphosphate <=> 2-(alpha-Hydroxypropyl)thiamine diphosphate + CO2 (R10996, EC 1.2.4.4). Catalysed by 2-oxoisovalerate dehydrogenase E1 component subunit alpha: pdhA (LGT36_012220); 2-oxoisovalerate dehydrogenase E1 component subunit beta: LGT36_012225.
2-(alpha-Hydroxypropyl)thiamine diphosphate + Enzyme N6-(lipoyl)lysine <=> Enzyme N6-(S-propyldihydrolipoyl)lysine + Thiamin diphosphate (R10997, EC 1.2.4.4). Catalysed by 2-oxoisovalerate dehydrogenase E1 component subunit alpha: pdhA; 2-oxoisovalerate dehydrogenase E1 component subunit beta: LGT36_012225.
Enzyme N6-(S-propyldihydrolipoyl)lysine => Enzyme N6-(dihydrolipoyl)lysine + Propanoyl-CoA. Propanoyl-CoA + Enzyme N6-(dihydrolipoyl)lysine <=> CoA + Enzyme N6-(S-propyldihydrolipoyl)lysine (R10998, EC 2.3.1.168). Catalysed by 2-oxoisovalerate dehydrogenase E2 component (dihydrolipoyl transacylase): LGT36_012230.
Enzyme N6-(dihydrolipoyl)lysine => Enzyme N6-(lipoyl)lysine. Enzyme N6-(dihydrolipoyl)lysine + NAD+ <=> Enzyme N6-(lipoyl)lysine + NADH + H+ (R07618, EC 1.8.1.4). Catalysed by dihydrolipoyl dehydrogenase: lpdA (LGT36_004155).
Propanoate <=> Propanoyl phosphate. ATP + Propanoate <=> ADP + Propanoyl phosphate (R01353, EC 2.7.2.1). Catalysed by acetate kinase: LGT36_000600.
Acetyl-CoA => Malonyl-CoA. ATP + Acetyl-CoA + HCO3- <=> ADP + Orthophosphate + Malonyl-CoA (R00742, EC 6.4.1.2). Catalysed by acetyl-CoA/propionyl-CoA/long-chain acyl-CoA carboxylase, biotin carboxylase, biotin carboxyl carrier protein: LGT36_008180.
Succinate <=> Succinyl-CoA. ATP + Succinate + CoA <=> ADP + Orthophosphate + Succinyl-CoA (R00405, EC 6.2.1.5). Catalysed by succinyl-CoA synthetase alpha subunit: sucD (LGT36_000685); succinyl-CoA synthetase beta subunit: sucC (LGT36_000680).
2-Hydroxybutanoic acid <=> 2-Oxobutanoate. 2-Hydroxybutanoic acid + NAD+ <=> 2-Oxobutanoate + NADH + H+ (R01000, EC 1.1.1.27). Catalysed by L-lactate dehydrogenase: LGT36_000660.
Glycerone phosphate => Methylglyoxal. Glycerone phosphate <=> Methylglyoxal + Orthophosphate (R01016, EC 4.2.3.3). Catalysed by methylglyoxal synthase: LGT36_005430.
